A KEGG organism pathway
Organism: Drosophila melanogaster (fruit fly) (Eukaryotes > Animals > Insects > Diptera)
Genes are placed on KEGG's reference pathway by orthology. The organism may not use every step.

Reactions:
* Phosphatidylcholine <=> Arachidonate. Phosphatidylcholine + H2O <=> 1-Acyl-sn-glycero-3-phosphocholine + Arachidonate (R01317, EC 3.1.1.4). Catalysed by secretory phospholipase A2: sPLA2 (Dmel_CG11124), CG14507 (Dmel_CG14507), GIIIspla2 (Dmel_CG1583), GXIVsPLA2 (Dmel_CG17035), CG3009 (Dmel_CG3009), CG30503 (Dmel_CG30503); calcium-independent phospholipase A2: iPLA2-VIA (Dmel_CG6718).
* Prostaglandin H2 <=> Prostaglandin E2 (R02265, EC 5.3.99.3). Catalysed by microsomal prostaglandin-E synthase 2: Su(P) (Dmel_CG4086); cytosolic prostaglandin-E synthase: p23 (Dmel_CG16817).
* Prostaglandin H2 <=> Prostaglandin D2 (R02266, EC 5.3.99.2). Catalysed by prostaglandin-H2 D-isomerase / glutathione transferase: GstS1 (Dmel_CG8938).
* Leukotriene A4 => Leukotriene B4. Leukotriene A4 + H2O <=> Leukotriene B4 (R03057, EC 3.3.2.6). Catalysed by leukotriene-A4 hydrolase: CG10602 (Dmel_CG10602).
* Leukotriene C4 => Leukotriene D4. Leukotriene C4 + H2O <=> Leukotriene D4 + L-Glutamate (R09875, EC 3.4.19.14). Catalysed by gamma-glutamyltranspeptidase / glutathione hydrolase / leukotriene-C4 hydrolase: CG1492 (Dmel_CG1492), CG17636 (Dmel_CG17636), CG4829 (Dmel_CG4829), Ggt-1 (Dmel_CG6461).

The pathway described above: Arachidonic acid metabolism - Drosophila melanogaster (fruit fly)
KEGG pathway dme00590
Class: Metabolism > Lipid metabolism
